One subsystem of AGORA2 Parabacteroides distasonis ERR1022415, a genome-scale metabolic model of Parabacteroides distasonis ERR1022415, version 2.01: 13 reactions and 21 genes.
Reactions are grouped by the subsystem they have in other AGORA2 strains.

1. D-Fructose 1-Phosphate D-Glyceraldehyde-3-Phosphate-Lyase, EC 4.1.2.13
   D-Fructose 1-phosphate <-> Dihydroxyacetone phosphate + D-Glyceraldehyde  (cytoplasm)
   Genes: ERR1022415.contigs.RAST.CDS.1027

2. Rhamnulose-1-phosphate aldolase, EC 4.1.2.19
   L-Rhamnulose 1-phosphate <-> Dihydroxyacetone phosphate + (S)-lactaldehyde  (cytoplasm)
   Genes: ERR1022415.contigs.RAST.CDS.593

3. Hexokinase (D-Mannose:ATP), EC 2.7.1.1, 2.7.1.7
   ATP + D-Mannose -> ADP + H+ + D-Mannose 6-phosphate  (cytoplasm)

4. Mannose-6-Phosphate Isomerase, EC 5.3.1.8
   D-Mannose 6-phosphate <-> D-Fructose 6-phosphate  (cytoplasm)
   Genes: ERR1022415.contigs.RAST.CDS.2451 or ERR1022415.contigs.RAST.CDS.2240

5. Phosphomannomutase, EC 5.4.2.8
   D-Mannose 1-phosphate <-> D-Mannose 6-phosphate  (cytoplasm)
   Genes: ERR1022415.contigs.RAST.CDS.2406

6. Mannose-1-Phosphate Guanylyltransferase (GDP), EC 2.7.7.22
   GDP + H+ + D-Mannose 1-phosphate -> GDP-alpha-D-mannose(2-) + phosphate  (cytoplasm)
   Genes: ERR1022415.contigs.RAST.CDS.865 or ERR1022415.contigs.RAST.CDS.2811

7. GDP-D-Mannose Dehydratase, EC 4.2.1.47
   GDP-alpha-D-mannose(2-) -> GDP-4-dehydro-6-deoxy-alpha-D-mannose(2-) + H2O  (cytoplasm)
   Genes: ERR1022415.contigs.RAST.CDS.3028 or ERR1022415.contigs.RAST.CDS.1921 or ERR1022415.contigs.RAST.CDS.862

8. GDP-L-Fucose Synthase, EC 1.1.1.271
   GDP-4-dehydro-6-deoxy-alpha-D-mannose(2-) + H+ + NADPH -> GDP-L-fucose(2-) + NADP+  (cytoplasm)
   Genes: ERR1022415.contigs.RAST.CDS.863 or ERR1022415.contigs.RAST.CDS.1920 or ERR1022415.contigs.RAST.CDS.3029

9. Alpha-galactosidase (EC 3.2.1.22)
   H2O + mannotriose (beta-1,4) <-> D-Galactose + Melibiose  (cytoplasm)
   Genes: ERR1022415.contigs.RAST.CDS.3076 or ERR1022415.contigs.RAST.CDS.788

10. L-rhamnose isomerase, EC 5.3.1.14
   L-Rhamnose <-> L-Rhamnulose  (cytoplasm)
   Genes: ERR1022415.contigs.RAST.CDS.595

11. rhamnulokinase, EC 2.7.1.5
   ATP + L-Rhamnulose -> ADP + H+ + L-Rhamnulose 1-phosphate  (cytoplasm)
   Genes: ERR1022415.contigs.RAST.CDS.596

12. xylose isomerase, EC 5.3.1.5
   D-glucose <-> D-Fructose  (cytoplasm)
   Genes: ERR1022415.contigs.RAST.CDS.2012

13. Hexokinase (D-Fructose:ATP), EC 2.7.1.1, 2.7.1.4
   ATP + D-Fructose -> ADP + D-Fructose 6-phosphate + H+  (cytoplasm)
   Genes: ERR1022415.contigs.RAST.CDS.3983 or ERR1022415.contigs.RAST.CDS.3606 or ERR1022415.contigs.RAST.CDS.4810

Subsystem: Fructose and mannose metabolism